Pathway: Inositol phosphate metabolism - Ylistrum balloti (Ballot's saucer scallop)
KEGG pathway yba00562
Organism: Ylistrum balloti (Ballot's saucer scallop) (Eukaryotes > Animals > other Protostomes > Mollusks)
The steps and any description are KEGG's general ones. This genome's genes are matched to them by orthology.
Only part of this genome's gene assignments is listed here.
Class: Metabolism > Carbohydrate metabolism

Inositol phosphate metabolism, PI=> PIP2 => Ins(1,4,5)P3 => Ins(1,3,4,5)P4 (module M00130, complete in this genome):
1) 1-Phosphatidyl-D-myo-inositol => 1-Phosphatidyl-1D-myo-inositol 4-phosphate. ATP + 1-Phosphatidyl-D-myo-inositol <=> ADP + 1-Phosphatidyl-1D-myo-inositol 4-phosphate (R03361, EC 2.7.1.67). Catalysed by phosphatidylinositol 4-kinase A: 132551809; phosphatidylinositol 4-kinase B: 132544818.
2) 1-Phosphatidyl-1D-myo-inositol 4-phosphate => 1-Phosphatidyl-D-myo-inositol 4,5-bisphosphate. ATP + 1-Phosphatidyl-1D-myo-inositol 4-phosphate <=> ADP + 1-Phosphatidyl-D-myo-inositol 4,5-bisphosphate (R03469, EC 2.7.1.68). Catalysed by 1-phosphatidylinositol-4-phosphate 5-kinase: 132561412; phosphatidylinositol-4-phosphate 5-kinase-like protein 1: 132551780.
3) 1-Phosphatidyl-D-myo-inositol 4,5-bisphosphate => D-myo-Inositol 1,4,5-trisphosphate. 1-Phosphatidyl-D-myo-inositol 4,5-bisphosphate + H2O <=> D-myo-Inositol 1,4,5-trisphosphate + 1,2-Diacyl-sn-glycerol (R03435, EC 3.1.4.11). Catalysed by phosphatidylinositol phospholipase C, gamma-1: 132543625; phosphatidylinositol phospholipase C, delta: 132565645; phosphatidylinositol phospholipase C, epsilon: 132549598.
4) D-myo-Inositol 1,4,5-trisphosphate => 1D-myo-Inositol 1,3,4,5-tetrakisphosphate. ATP + D-myo-Inositol 1,4,5-trisphosphate <=> ADP + 1D-myo-Inositol 1,3,4,5-tetrakisphosphate (R03433, EC 2.7.1.127). Catalysed by 1D-myo-inositol-triphosphate 3-kinase: 132543774.

Inositol phosphate metabolism, Ins(1,3,4)P3 => phytate (module M00132, complete in this genome):
1) 1D-myo-Inositol 1,3,4-trisphosphate => 1D-myo-Inositol 1,3,4,6-tetrakisphosphate. ATP + 1D-myo-Inositol 1,3,4-trisphosphate <=> ADP + 1D-myo-Inositol 1,3,4,6-tetrakisphosphate (R03429, EC 2.7.1.159). Catalysed by inositol-1,3,4-trisphosphate 5/6-kinase / inositol-tetrakisphosphate 1-kinase: 132551820.
2) 1D-myo-Inositol 1,3,4,6-tetrakisphosphate => 1D-myo-Inositol 1,3,4,5,6-pentakisphosphate. ATP + 1D-myo-Inositol 1,3,4,6-tetrakisphosphate <=> ADP + 1D-myo-Inositol 1,3,4,5,6-pentakisphosphate (R03478, EC 2.7.1.140). Catalysed by inositol-polyphosphate multikinase: 132559832.
3) 1D-myo-Inositol 1,3,4,5,6-pentakisphosphate => Phytic acid. Phytic acid + ADP <=> 1D-myo-Inositol 1,3,4,5,6-pentakisphosphate + ATP (R05202, EC 2.7.1.158). Catalysed by inositol-pentakisphosphate 2-kinase: 132559850.

Inositol phosphate metabolism, Ins(1,3,4,5)P4 => Ins(1,3,4)P3 => myo-inositol (module M00131, partly present):
1) 1D-myo-Inositol 1,3,4,5-tetrakisphosphate => 1D-myo-Inositol 1,3,4-trisphosphate. 1D-myo-Inositol 1,3,4,5-tetrakisphosphate + H2O <=> 1D-myo-Inositol 1,3,4-trisphosphate + Orthophosphate (R03430, EC 3.1.3.56). Catalysed by inositol polyphosphate 5-phosphatase INPP5J/K: 132557859.
2) 1D-myo-Inositol 1,3,4-trisphosphate => D-myo-Inositol 3,4-bisphosphate. 1D-myo-Inositol 1,3,4-trisphosphate + H2O <=> D-myo-Inositol 3,4-bisphosphate + Orthophosphate (R03427, EC 3.1.3.57). Catalysed by inositol polyphosphate 1-phosphatase: 132545436.
3) D-myo-Inositol 3,4-bisphosphate => 1D-myo-Inositol 3-phosphate. D-myo-Inositol 3,4-bisphosphate + H2O <=> 1D-myo-Inositol 3-phosphate + Orthophosphate (R04372, EC 3.1.3.66). Catalysed by inositol polyphosphate-4-phosphatase: 132550780.
4) 1D-myo-Inositol 3-phosphate => myo-Inositol. 1D-myo-Inositol 3-phosphate + H2O <=> myo-Inositol + Orthophosphate (R01187, EC 3.1.3.25). Catalysed by myo-inositol-1(or 4)-monophosphatase: 132556013; inositol-phosphate phosphatase / L-galactose 1-phosphate phosphatase / histidinol-phosphatase: 132564867.

Further reactions:
- 1-Phosphatidyl-D-myo-inositol => Inositol 1-phosphate. 1-Phosphatidyl-D-myo-inositol + H2O <=> Inositol 1-phosphate + 1,2-Diacyl-sn-glycerol (R03332, EC 3.1.4.11, 3.1.4.3). Catalysed by phospholipase C: 132564232; phosphatidylinositol phospholipase C, gamma-1: 132543625; phosphatidylinositol phospholipase C, delta: 132565645; phosphatidylinositol phospholipase C, epsilon: 132549598.
- Inositol 1-phosphate => myo-Inositol. Inositol 1-phosphate + H2O <=> myo-Inositol + Orthophosphate (R01185, EC 3.1.3.25). Catalysed by myo-inositol-1(or 4)-monophosphatase: 132556013; inositol-phosphate phosphatase / L-galactose 1-phosphate phosphatase / histidinol-phosphatase: 132564867.
- 3-Oxopropanoate => Acetyl-CoA. 3-Oxopropanoate + CoA + NAD+ <=> Acetyl-CoA + CO2 + NADH + H+ (R00705, EC 1.2.1.18, 1.2.1.27). Catalysed by malonate-semialdehyde dehydrogenase (acetylating) / methylmalonate-semialdehyde dehydrogenase: 132560932.
- 3-Oxopropanoate => Acetyl-CoA. 3-Oxopropanoate + CoA + NADP+ <=> Acetyl-CoA + CO2 + NADPH + H+ (R00706, EC 1.2.1.18). Catalysed by malonate-semialdehyde dehydrogenase (acetylating) / methylmalonate-semialdehyde dehydrogenase: 132560932.
- Glycerone phosphate => D-Glyceraldehyde 3-phosphate. D-Glyceraldehyde 3-phosphate <=> Glycerone phosphate (R01015, EC 5.3.1.1). Catalysed by triosephosphate isomerase (TIM): 132564200.
- myo-Inositol => 1-Phosphatidyl-D-myo-inositol. CDP-diacylglycerol + myo-Inositol <=> CMP + 1-Phosphatidyl-D-myo-inositol (R01802, EC 2.7.8.11). Catalysed by CDP-diacylglycerol--inositol 3-phosphatidyltransferase: 132555546.
- 1-Phosphatidyl-D-myo-inositol => 1-Phosphatidyl-1D-myo-inositol 3-phosphate. ATP + 1-Phosphatidyl-D-myo-inositol <=> ADP + 1-Phosphatidyl-1D-myo-inositol 3-phosphate (R03362, EC 2.7.1.137, 2.7.1.154). Catalysed by phosphatidylinositol 3-kinase: 132546952; phosphatidylinositol-4-phosphate 3-kinase: 132544890.
- 1-Phosphatidyl-1D-myo-inositol 3-phosphate => 1-Phosphatidyl-D-myo-inositol. 1-Phosphatidyl-1D-myo-inositol 3-phosphate + H2O <=> 1-Phosphatidyl-D-myo-inositol + Orthophosphate (R03363, EC 3.1.3.67). Catalysed by phosphatidylinositol-3,4,5-trisphosphate 3-phosphatase and dual-specificity protein phosphatase PTEN: 132551566.
- Phosphatidylinositol-3,4,5-trisphosphate => 1-Phosphatidyl-D-myo-inositol 4,5-bisphosphate. Phosphatidylinositol-3,4,5-trisphosphate + H2O <=> 1-Phosphatidyl-D-myo-inositol 4,5-bisphosphate + Orthophosphate (R04513, EC 3.1.3.67). Catalysed by phosphatidylinositol-3,4,5-trisphosphate 3-phosphatase and dual-specificity protein phosphatase PTEN: 132551566.
- 1-Phosphatidyl-D-myo-inositol 4,5-bisphosphate => 1-Phosphatidyl-1D-myo-inositol 4-phosphate. 1-Phosphatidyl-D-myo-inositol 4,5-bisphosphate + H2O <=> 1-Phosphatidyl-1D-myo-inositol 4-phosphate + Orthophosphate (R04404, EC 3.1.3.36). Catalysed by inositol polyphosphate 5-phosphatase INPP5B/F: 132543807; inositol polyphosphate 5-phosphatase INPP5E: 132562628; synaptojanin: 132558750.
- 1-Phosphatidyl-1D-myo-inositol 4-phosphate => 1-Phosphatidyl-1D-myo-inositol 3,4-bisphosphate. ATP + 1-Phosphatidyl-1D-myo-inositol 4-phosphate <=> ADP + 1-Phosphatidyl-1D-myo-inositol 3,4-bisphosphate (R05795, EC 2.7.1.154). Catalysed by phosphatidylinositol-4-phosphate 3-kinase: 132544890.
- 1-Phosphatidyl-1D-myo-inositol 3,4-bisphosphate => 1-Phosphatidyl-1D-myo-inositol 3-phosphate. 1-Phosphatidyl-1D-myo-inositol 3,4-bisphosphate + H2O <=> 1-Phosphatidyl-1D-myo-inositol 3-phosphate + Orthophosphate (R07299, EC 3.1.3.66). Catalysed by inositol polyphosphate-4-phosphatase: 132550780.
- 1-Phosphatidyl-1D-myo-inositol 3,5-bisphosphate => 1-Phosphatidyl-1D-myo-inositol 5-phosphate. 1-Phosphatidyl-1D-myo-inositol 3,5-bisphosphate + H2O <=> 1-Phosphatidyl-1D-myo-inositol 5-phosphate + Orthophosphate (R10928, EC 3.1.3.95). Catalysed by myotubularin-related protein 1/2: 132562214; myotubularin-related protein 3/4: 132555946; myotubularin-related protein 6/7/8: 132563231; myotubularin-related protein 14: 132559958.
- 1-Phosphatidyl-1D-myo-inositol 5-phosphate => 1-Phosphatidyl-D-myo-inositol 4,5-bisphosphate. ATP + 1-Phosphatidyl-1D-myo-inositol 5-phosphate <=> ADP + 1-Phosphatidyl-D-myo-inositol 4,5-bisphosphate (R05803, EC 2.7.1.149). Catalysed by 1-phosphatidylinositol-5-phosphate 4-kinase: 132563257.
- Phosphatidylinositol-3,4,5-trisphosphate => 1-Phosphatidyl-1D-myo-inositol 3,4-bisphosphate. Phosphatidylinositol-3,4,5-trisphosphate + H2O <=> 1-Phosphatidyl-1D-myo-inositol 3,4-bisphosphate + Orthophosphate (R09827, EC 3.1.3.36, 3.1.3.86). Catalysed by inositol polyphosphate 5-phosphatase INPP5B/F: 132543807; phosphatidylinositol-3,4,5-trisphosphate 5-phosphatase 2: 132550580; inositol polyphosphate 5-phosphatase INPP5E: 132562628; synaptojanin: 132558750.
- 1-Phosphatidyl-1D-myo-inositol 3,5-bisphosphate => 1-Phosphatidyl-1D-myo-inositol 3-phosphate. 1-Phosphatidyl-1D-myo-inositol 3,5-bisphosphate + H2O <=> 1-Phosphatidyl-1D-myo-inositol 3-phosphate + Orthophosphate (R12124, EC 3.1.3.-). Catalysed by phosphatidylinositol 3,5-bisphosphate 5-phosphatase: 132564470.
- 1-Phosphatidyl-1D-myo-inositol 4-phosphate => 1-Phosphatidyl-D-myo-inositol. 1-Phosphatidyl-1D-myo-inositol 4-phosphate + H2O <=> 1-Phosphatidyl-D-myo-inositol + Orthophosphate (R11680, EC 3.1.3.-). Catalysed by phosphatidylinositol 4-phosphatase: 132549444; phosphatidylinositol 4-phosphatase: 132558660.
- D-myo-Inositol 1,4,5-trisphosphate => 1D-myo-Inositol 1,4-bisphosphate. D-myo-Inositol 1,4,5-trisphosphate + H2O <=> 1D-myo-Inositol 1,4-bisphosphate + Orthophosphate (R03394, EC 3.1.3.56). Catalysed by inositol polyphosphate 5-phosphatase INPP5J/K: 132557859.
- 1D-myo-Inositol 1,4-bisphosphate => myo-Inositol 4-phosphate. 1D-myo-Inositol 1,4-bisphosphate + H2O <=> myo-Inositol 4-phosphate + Orthophosphate (R03393, EC 3.1.3.57). Catalysed by inositol polyphosphate 1-phosphatase: 132545436.
- myo-Inositol 4-phosphate => myo-Inositol. myo-Inositol 4-phosphate + H2O <=> myo-Inositol + Orthophosphate (R01186, EC 3.1.3.25). Catalysed by myo-inositol-1(or 4)-monophosphatase: 132556013; inositol-phosphate phosphatase / L-galactose 1-phosphate phosphatase / histidinol-phosphatase: 132564867.
- D-myo-Inositol 1,4,5-trisphosphate => 1D-myo-Inositol 1,4,5,6-tetrakisphosphate. ATP + D-myo-Inositol 1,4,5-trisphosphate <=> ADP + 1D-myo-Inositol 1,4,5,6-tetrakisphosphate (R05800, EC 2.7.1.151). Catalysed by inositol-polyphosphate multikinase: 132559832.
- 1D-myo-Inositol 1,4,5,6-tetrakisphosphate => 1D-myo-Inositol 1,3,4,5,6-pentakisphosphate. ATP + 1D-myo-Inositol 1,4,5,6-tetrakisphosphate <=> ADP + 1D-myo-Inositol 1,3,4,5,6-pentakisphosphate (R05801, EC 2.7.1.151). Catalysed by inositol-polyphosphate multikinase: 132559832.
- 1D-myo-Inositol 1,3,4-trisphosphate => 1D-myo-Inositol 1,3,4,5-tetrakisphosphate. ATP + 1D-myo-Inositol 1,3,4-trisphosphate <=> ADP + 1D-myo-Inositol 1,3,4,5-tetrakisphosphate (R03428, EC 2.7.1.159). Catalysed by inositol-1,3,4-trisphosphate 5/6-kinase / inositol-tetrakisphosphate 1-kinase: 132551820.
- Phytic acid => 1-Diphosinositol pentakisphosphate. ATP + Phytic acid <=> ADP + 1-Diphosinositol pentakisphosphate (R05799, EC 2.7.4.24). Catalysed by inositol-hexakisphosphate/diphosphoinositol-pentakisphosphate 1-kinase: 132560189.
- 5-PP-InsP5 => 1D-myo-Inositol 1,5-bis(diphosphate) 2,3,4,6-tetrakisphosphate. ATP + 5-PP-InsP5 <=> ADP + 1D-myo-Inositol 1,5-bis(diphosphate) 2,3,4,6-tetrakisphosphate (R08964, EC 2.7.4.24). Catalysed by inositol-hexakisphosphate/diphosphoinositol-pentakisphosphate 1-kinase: 132560189.
- 1D-myo-Inositol 3,4,5,6-tetrakisphosphate <=> 1D-myo-Inositol 1,3,4,5,6-pentakisphosphate. ATP + 1D-myo-Inositol 3,4,5,6-tetrakisphosphate <=> ADP + 1D-myo-Inositol 1,3,4,5,6-pentakisphosphate (R03479, EC 2.7.1.134). Catalysed by inositol-1,3,4-trisphosphate 5/6-kinase / inositol-tetrakisphosphate 1-kinase: 132551820.
- D-Glucose 6-phosphate <=> 1D-myo-Inositol 3-phosphate (R07324, EC 5.5.1.4). Catalysed by myo-inositol-1-phosphate synthase: 132557231.

Modules complete in this genome:
- Inositol phosphate metabolism, PI=> PIP2 => Ins(1,4,5)P3 => Ins(1,3,4,5)P4 (M00130)
- Inositol phosphate metabolism, Ins(1,3,4)P3 => phytate (M00132)
